A KEGG organism pathway
Organism: Thermus sp. CCB_US3_UF1 (Prokaryotes > Bacteria > Deinococcota > Thermus)
Projected from a reference pathway through KEGG orthologs, so not all of it need apply to this organism.

## Reactions
* L-Tyrosine <=> 3-(4-Hydroxyphenyl)pyruvate. L-Tyrosine + 2-Oxoglutarate <=> 3-(4-Hydroxyphenyl)pyruvate + L-Glutamate (R00734, EC 2.6.1.1, 2.6.1.9). Catalysed by aspartate aminotransferase: TCCBUS3UF1_22070; histidinol-phosphate aminotransferase: TCCBUS3UF1_13400, TCCBUS3UF1_7650.
* Prephenate => 3-(4-Hydroxyphenyl)pyruvate. Prephenate + NAD+ <=> 3-(4-Hydroxyphenyl)pyruvate + CO2 + NADH + H+ (R01728, EC 1.3.1.12). Catalysed by prephenate dehydrogenase: TCCBUS3UF1_8150.

Name of this pathway: Novobiocin biosynthesis - Thermus sp. CCB_US3_UF1
KEGG pathway thc00401
Class: Metabolism > Biosynthesis of other secondary metabolites
